Hydrogen sulfide biosynthesis in Lutibacter flavus

Class: Sulfur metabolism. Proteins placed by automatic annotation (unreviewed entries).

Sub-pathway: sulfite from sulfate
Step 2 of 3: adenylyl-sulfate kinase (EC 2.7.1.25). Genes: cysC (SAMN04488111_2914, A0A238YYS9)
  adenosine 5'-phosphosulfate + ATP = 3'-phosphoadenylyl sulfate + ADP + H(+) [RHEA:24152]
